Alanine, aspartate and glutamate metabolism - Xanthomonas dyei
KEGG pathway xdy00250
Organism: Xanthomonas dyei (Prokaryotes > Bacteria > other Gammaproteobacteria > Xanthomonas)
The steps and any description are KEGG's general ones. This genome's genes are matched to them by orthology.
Class: Metabolism > Amino acid metabolism

## Reactions
  Succinate semialdehyde => Succinate. Succinate semialdehyde + NAD+ + H2O <=> Succinate + NADH + H+ (R00713, EC 1.2.1.16). Catalysed by succinate-semialdehyde dehydrogenase / glutarate-semialdehyde dehydrogenase: NYR95_00585, NYR95_13515.
  Succinate semialdehyde => Succinate. Succinate semialdehyde + NADP+ + H2O <=> Succinate + NADPH + H+ (R00714, EC 1.2.1.16, 1.2.1.79). Catalysed by succinate-semialdehyde dehydrogenase / glutarate-semialdehyde dehydrogenase: NYR95_00585, NYR95_13515.
  L-Glutamate <=> Ammonia + 2-Oxoglutarate. L-Glutamate + NAD+ + H2O <=> 2-Oxoglutarate + Ammonia + NADH + H+ (R00243, EC 1.4.1.2). Catalysed by glutamate dehydrogenase: NYR95_13675.
  L-Glutamate <=> Ammonia + 2-Oxoglutarate. L-Glutamate + NADP+ + H2O <=> 2-Oxoglutarate + Ammonia + NADPH + H+ (R00248, EC 1.4.1.13). Catalysed by glutamate synthase (NADPH) large chain: gltB (NYR95_00175); glutamate synthase (NADPH) small chain: NYR95_00170.
  L-Glutamine + 2-Oxoglutarate => L-Glutamate. 2 L-Glutamate + NADP+ <=> L-Glutamine + 2-Oxoglutarate + NADPH + H+ (R00114, EC 1.4.1.13). Catalysed by glutamate synthase (NADPH) large chain: gltB; glutamate synthase (NADPH) small chain: NYR95_00170.
  L-Glutamate => L-Glutamine. ATP + L-Glutamate + Ammonia <=> ADP + Orthophosphate + L-Glutamine (R00253, EC 6.3.1.2). Catalysed by glutamine synthetase: glnA (NYR95_01155), NYR95_13565, NYR95_13575.
  L-Glutamine => Ammonia + L-Glutamate. L-Glutamine + H2O <=> L-Glutamate + Ammonia (R00256, EC 6.3.5.5). Catalysed by carbamoyl-phosphate synthase large subunit: carB (NYR95_10795); carbamoyl-phosphate synthase small subunit: carA (NYR95_10785).
  L-Glutamine => Carbamoyl phosphate. 2 ATP + L-Glutamine + HCO3- + H2O <=> 2 ADP + Orthophosphate + L-Glutamate + Carbamoyl phosphate (R00575, EC 6.3.5.5). Catalysed by carbamoyl-phosphate synthase large subunit: carB; carbamoyl-phosphate synthase small subunit: carA.
  2-Oxoglutaramate => 2-Oxoglutarate. 2-Oxoglutaramate + H2O <=> 2-Oxoglutarate + Ammonia (R00269, EC 3.5.1.3). Catalysed by omega-amidase: NYR95_12545.
  L-Glutamine => D-Glucosamine 6-phosphate. L-Glutamine + D-Fructose 6-phosphate <=> L-Glutamate + D-Glucosamine 6-phosphate (R00768, EC 2.6.1.16). Catalysed by glutamine---fructose-6-phosphate transaminase (isomerizing): NYR95_04205, glmS (NYR95_19040).
  L-Glutamine => 5-Phosphoribosylamine. 5-Phosphoribosylamine + Diphosphate + L-Glutamate <=> L-Glutamine + 5-Phospho-alpha-D-ribose 1-diphosphate + H2O (R01072, EC 2.4.2.14). Catalysed by amidophosphoribosyltransferase: purF (NYR95_05840).
  (S)-1-Pyrroline-5-carboxylate <=> L-Glutamate. (S)-1-Pyrroline-5-carboxylate + NAD+ + 2 H2O <=> L-Glutamate + NADH + H+ (R00707, EC 1.2.1.88). Catalysed by RHH-type transcriptional regulator, proline utilization regulon repressor / proline dehydrogenase / delta 1-pyrroline-5-carboxylate dehydrogenase: putA (NYR95_20555).
  (S)-1-Pyrroline-5-carboxylate <=> L-Glutamate. (S)-1-Pyrroline-5-carboxylate + NADP+ + 2 H2O <=> L-Glutamate + NADPH + H+ (R00708, EC 1.2.1.88). Catalysed by RHH-type transcriptional regulator, proline utilization regulon repressor / proline dehydrogenase / delta 1-pyrroline-5-carboxylate dehydrogenase: putA.
  L-Alanine <=> Pyruvate. L-Alanine + 2-Oxoglutarate <=> Pyruvate + L-Glutamate (R00258, EC 2.6.1.2). Catalysed by alanine-synthesizing transaminase: NYR95_18450.
  2-Oxosuccinamate => Oxaloacetate. 2-Oxosuccinamate + H2O <=> Oxaloacetate + Ammonia (R00348, EC 3.5.1.3). Catalysed by omega-amidase: NYR95_12545.
  L-Asparagine => L-Aspartate. L-Asparagine + H2O <=> L-Aspartate + Ammonia (R00485, EC 3.5.1.1). Catalysed by L-asparaginase: NYR95_05350; L-asparaginase / beta-aspartyl-peptidase: NYR95_01420.
  L-Aspartate <=> L-Asparagine. ATP + L-Aspartate + L-Glutamine + H2O <=> AMP + Diphosphate + L-Asparagine + L-Glutamate (R00578, EC 6.3.5.4). Catalysed by asparagine synthase (glutamine-hydrolysing): asnB (NYR95_03900), asnB (NYR95_08705), asnB (NYR95_08930).
  L-Aspartate => N6-(1,2-Dicarboxyethyl)-AMP. GTP + IMP + L-Aspartate <=> GDP + Orthophosphate + N6-(1,2-Dicarboxyethyl)-AMP (R01135, EC 6.3.4.4). Catalysed by adenylosuccinate synthase: NYR95_06380.
  N6-(1,2-Dicarboxyethyl)-AMP => Fumarate. N6-(1,2-Dicarboxyethyl)-AMP <=> Fumarate + AMP (R01083, EC 4.3.2.2). Catalysed by adenylosuccinate lyase: purB (NYR95_09145).
  L-Aspartate => N-Carbamoyl-L-aspartate. Carbamoyl phosphate + L-Aspartate <=> Orthophosphate + N-Carbamoyl-L-aspartate (R01397, EC 2.1.3.2). Catalysed by aspartate carbamoyltransferase catalytic subunit: NYR95_15675.
  L-Aspartate => N-(L-Arginino)succinate. ATP + L-Citrulline + L-Aspartate <=> AMP + Diphosphate + N-(L-Arginino)succinate (R01954, EC 6.3.4.5). Catalysed by argininosuccinate synthase: NYR95_12755.
  N-(L-Arginino)succinate => Fumarate. N-(L-Arginino)succinate <=> Fumarate + L-Arginine (R01086, EC 4.3.2.1). Catalysed by argininosuccinate lyase: NYR95_12725.
